Pathway: Glyoxylate and dicarboxylate metabolism - Aminobacterium colombiense
KEGG pathway aco00630
Organism: Aminobacterium colombiense (Prokaryotes > Bacteria > Synergistota > Aminobacterium)
Genes are placed on KEGG's reference pathway by orthology. The organism may not use every step.
Class: Metabolism > Carbohydrate metabolism

Propanoyl-CoA metabolism, propanoyl-CoA => succinyl-CoA (module M00741, partly present)
1. Propanoyl-CoA => (S)-Methylmalonyl-CoA. Reaction R01859. No gene is listed for this step.
2. (S)-Methylmalonyl-CoA => (R)-Methylmalonyl-CoA. (R)-Methylmalonyl-CoA <=> (S)-Methylmalonyl-CoA (R02765, EC 5.1.99.1). Catalysed by methylmalonyl-CoA/ethylmalonyl-CoA epimerase: Amico_0266.
3. (R)-Methylmalonyl-CoA <=> Succinyl-CoA (R00833, EC 5.4.99.2). Catalysed by methylmalonyl-CoA mutase, N-terminal domain: Amico_0889; methylmalonyl-CoA mutase, C-terminal domain: Amico_0888.

Further reactions
* Acetyl-CoA => Acetoacetyl-CoA. 2 Acetyl-CoA <=> CoA + Acetoacetyl-CoA (R00238, EC 2.3.1.9). Catalysed by acetyl-CoA C-acetyltransferase: Amico_1210.
* (2S)-Ethylmalonyl-CoA <=> (2R)-Ethylmalonyl-CoA (R09979, EC 5.1.99.1). Catalysed by methylmalonyl-CoA/ethylmalonyl-CoA epimerase: Amico_0266.
* 2-Phosphoglycolate => Glycolate. 2-Phosphoglycolate + H2O <=> Glycolate + Orthophosphate (R01334, EC 3.1.3.18). Catalysed by phosphoglycolate phosphatase: Amico_1641.
* Glycine => L-Serine. 5,10-Methylenetetrahydrofolate + Glycine + H2O <=> Tetrahydrofolate + L-Serine (R00945, EC 2.1.2.1). Catalysed by glycine hydroxymethyltransferase: Amico_1785, Amico_1900, Amico_0197.
* Hydroxypyruvate => D-Glycerate. D-Glycerate + NAD+ <=> Hydroxypyruvate + NADH + H+ (R01388, EC 1.1.1.26). Catalysed by glyoxylate reductase: Amico_1184.
* Glycine => Ammonia. Glycine + Tetrahydrofolate + NAD+ <=> 5,10-Methylenetetrahydrofolate + Ammonia + CO2 + NADH + H+ (R01221, EC 1.4.1.27). Catalysed by glycine cleavage system P protein (glycine dehydrogenase) subunit 1: Amico_1757, Amico_1581; glycine cleavage system P protein (glycine dehydrogenase) subunit 2: Amico_1756, Amico_1582; dihydrolipoyl dehydrogenase: Amico_1584, Amico_1583; glycine cleavage system T protein (aminomethyltransferase): Amico_1579; glycine cleavage system H protein: Amico_1580.
* Formate <=> CO2. Formate + NAD+ <=> H+ + CO2 + NADH (R00519, EC 1.17.1.9). Catalysed by formate dehydrogenase major subunit: Amico_1555.
* Glycolate <=> Glyoxylate. Glycolate + NAD+ <=> Glyoxylate + NADH + H+ (R00717, EC 1.1.1.26). Catalysed by glyoxylate reductase: Amico_1184.
* L-Glutamate => L-Glutamine. ATP + L-Glutamate + Ammonia <=> ADP + Orthophosphate + L-Glutamine (R00253, EC 6.3.1.2). Catalysed by glutamine synthetase: Amico_1415.
* D-Glycerate => 2-Phospho-D-glycerate. D-Glycerate + ATP <=> 2-Phospho-D-glycerate + ADP (R08572, EC 2.7.1.165). Catalysed by glycerate 2-kinase: Amico_1239.
* 4-Hydroxy-2-oxoglutarate <=> Pyruvate + Glyoxylate (R00470, EC 4.1.3.16, 4.1.3.42). Catalysed by 2-dehydro-3-deoxyphosphogluconate aldolase / (4S)-4-hydroxy-2-oxoglutarate aldolase: Amico_1665, Amico_1672; 4-hydroxy-2-oxoglutarate aldolase: Amico_1829.

Modules complete in this genome
* Glycine cleavage system (M00621)
